Lysine metabolism in Mobiluncus curtisii subsp holmesii ATCC 35242
Subsystem of AGORA2 Mobiluncus curtisii subsp holmesii ATCC 35242, a genome-scale metabolic model of Mobiluncus curtisii subsp holmesii ATCC 35242, version 2.01. It holds 9 reactions and 10 genes.
Reactions are grouped by the subsystem they have in other AGORA2 strains.

reaction | equation | compartment | EC | gene rule | PMID
L,L-diaminopimelate aminotransferase | LL-2,6-Diaminoheptanedioate + 2-Oxoglutarate <=> L-glutamate + H2O + H+ + 2,3,4,5-Tetrahydrodipicolinate | cytoplasm | 2.6.1.83 | 887899.3.1439.peg | -
Acetyl-L,L-diaminopimelate aminotransferase | 2-Oxoglutarate + N6-Acetyl-LL-2,6-diaminoheptanedioate <=> N Acetyl L 2 amino 6 oxopimelate + L-glutamate | cytoplasm | 2.6.1.- | 887899.3.1166.peg | -
tetrahydrodipicolinate succinylase | H2O + Succinyl-CoA + 2,3,4,5-Tetrahydrodipicolinate => CoA + N-Succinyl-2-L-amino-6-oxoheptanedioate | cytoplasm | 2.3.1.117 | 887899.3.1527.peg | -
Lysine biosynthesis AAA pathway 2/AcetylCoA to Lysine | N2-Acetyl-L-aminoadipyl-delta-phosphate + NADPH => N2-Acetyl-L-aminoadipate semialdehyde + NADP+ + phosphate | cytoplasm | - | WP_004008640.1 or HMPREF0576_RS08030 | -
N2-(D-1-carboxylethyl)-L-lysine:NADP+ oxidoreductase (L-lysine-forming) | H2O + Lysopine + NADP+ <=> H+ + L-lysine + NADPH + Pyruvate | cytoplasm | - | HMPREF0576_RS04610 or WP_004010889.1 | -
D-2,6-Diaminohexanoic acid 5,6-aminomutase | D-lysine <=> 2,5-Diaminohexanoate | cytoplasm | - | WP_004010366.1 | -
2,5-Diaminohexanoate:NADP+ oxidoreductase (deaminating) | 2,5-Diaminohexanoate + H2O + NADP+ <=> 2-Amino-5-oxohexanoate + H+ + NADPH + Ammonium | cytoplasm | - | WP_004007776.1 | -
2,5-Diaminohexanoate:NAD+ oxidoreductase (deaminating) | 2,5-Diaminohexanoate + H2O + NAD+ <=> 2-Amino-5-oxohexanoate + H+ + NADH + Ammonium | cytoplasm | - | WP_004007776.1 | -
rxn01421 | 2-oxoadipate(2-) + NAD+ + Ammonium <=> 2-aminomuconate(2-) + H2O + H+ + NADH | cytoplasm | - | WP_004010684.1 | -

Genes: 887899.3.1439.peg, WP_004008640.1, HMPREF0576_RS08030, 887899.3.1166.peg, HMPREF0576_RS04610, WP_004010889.1, WP_004010366.1, WP_004007776.1, 887899.3.1527.peg, WP_004010684.1